Entner-Doudoroff pathway in Thalassospira mesophila

Class: Carbohydrate metabolism. Proteins placed by automatic annotation (unreviewed entries).

Member: phosphogluconate dehydratase (EC 4.2.1.12). Genes: edd (TMES_18580, A0A1Y2KVX9)
  6-phospho-D-gluconate = 2-dehydro-3-deoxy-6-phospho-D-gluconate + H2O [RHEA:17277]
